Calvin cycle in Lathyrus oleraceus

Class: Carbohydrate biosynthesis. Proteins placed by automatic annotation (unreviewed entries).

Member: phosphoribulokinase (EC 2.7.1.19). Genes: prk (P93681)
  D-ribulose 5-phosphate + ATP = D-ribulose 1,5-bisphosphate + ADP + H(+) [RHEA:19365]
